# RNA processing > organelle machinery > pre-RNA splicing > mitochondrial RNA splicing > type-II splicing factor (nMAT3/4)

Organism: Marchantia polymorpha
Source: MapMan bin assignment (MapMan store resource 538)

Genes assigned to this bin (2):
- yp_009479716.1
- yp_009479730.1

Identifier: 16.6.1.2.3
Parent bin: RNA processing > organelle machinery > pre-RNA splicing > mitochondrial RNA splicing
